Nucleotide excision repair - Methylophaga thalassica
KEGG pathway mtha03420
Organism: Methylophaga thalassica (Prokaryotes > Bacteria > other Gammaproteobacteria > Methylophaga)
Derived from the reference map by orthology, which does not show that the pathway is active here.
Class: Genetic Information Processing > Replication and repair

Genes
mfd (VSX76_12310): transcription-repair coupling factor [K03723; EC 5.6.2.4]
uvrA (VSX76_03865): excinuclease ABC subunit UvrA [K03701]
uvrB (VSX76_07400): excinuclease ABC subunit UvrB [K03702]
uvrC (VSX76_12300): excinuclease ABC subunit UvrC [K03703]
uvrD (VSX76_13520): DNA helicase II [K03657; EC 5.6.2.4]
polA (VSX76_04115): DNA polymerase I [K02335; EC 2.7.7.7]
ligA (VSX76_10565): NAD-dependent DNA ligase LigA [K01972; EC 6.5.1.2]
